beta-Alanine metabolism in unclassified Prevotellaceae (metagenomic species pangenome msp_1828)
Subsystem of Gut microbiome atlas model msp_1828, a genome-scale metabolic model of unclassified Prevotellaceae (metagenomic species pangenome msp_1828). It holds 3 reactions.
The model file names no subsystems; reactions are grouped by the subsystem or pathway that their identifiers have in BiGG, VMH, KEGG or MetaCyc, so a group may be only a fragment of its pathway.

- L-Aspartate + H+ → CO2 + beta-Alanine in the cytosol. L-Aspartate 1-carboxy-lyase (EC 4.1.1.11, 4.1.1.15), no gene assigned.
- ATP + beta-Alanine + Pantoate → PPi + AMP + PAN in the cytosol. (R)-Pantoate:beta-alanine ligase (AMP-forming) (EC 6.3.2.1), no gene assigned.
- Acrylyl-CoA + FADH2 → FAD + Propionyl-CoA in the cytosol. Propanoyl-CoA:(acceptor) 2,3-oxidoreductase (EC 1.3.99.3), no gene assigned.